One subsystem of EMBL GEMs Bacillus daliensis CGMCC 1 10369, a genome-scale metabolic model of Bacillus daliensis CGMCC 1 10369: 3 reactions and 1 gene.
The model file names no subsystems; reactions are grouped by the subsystem or pathway that their identifiers have in BiGG, VMH, KEGG or MetaCyc, so a group may be only a fragment of its pathway.

- D-Glucarate [extracellular space] + H+ [extracellular space] <-> D-Glucarate [cytosol] + H+ [cytosol]. D-glucarate transport via proton symport, reversible, no gene assigned.
- 4-Aminobutanoate [cytosol] + L-Glutamate [extracellular space] <-> L-Glutamate [cytosol] + 4-Aminobutanoate [extracellular space]. 4-aminobutyrate/glutamate antiport, no gene assigned.
- H+ [extracellular space] + Phenylpropanoate [extracellular space] <-> H+ [cytosol] + Phenylpropanoate [cytosol]. 3-phenylpropionate transport via proton symport, reversible, encoded by WP_090843231.1.

Subsystem: Putative Transporters